Metabolic network rhea_MYCBO of Mycobacterium bovis (strain ATCC BAA-935 / AF2122/97): one group of reactions.

- glutaminase: L-glutamine + H2O <=> NH4(+) + L-glutamate [generic compartment 1]. Genes: BQ2027_MB1418 or BQ2027_MB1628 or BQ2027_MB2636C or BQ2027_MB0812 or BQ2027_MB1725
- dCTP deaminase (dUMP-forming): diphosphate + dUMP + NH4(+) <=> dCTP + 2 H2O [generic compartment 1]. Genes: BQ2027_MB0329
- N-acetyl-1-D-myo-inositol-2-amino-2-deoxy-alpha-D-glucopyranoside deacetylase: 1D-myo-inositol 2-amino-2-deoxy-alpha-D-glucopyranoside + acetate <=> 1D-myo-inositol 2-acetamido-2-deoxy-alpha-D-glucopyranoside + H2O [generic compartment 1]. Genes: BQ2027_MB1203
- phosphoribosyl-AMP cyclohydrolase: 1-(5-phospho-beta-D-ribosyl)-5-[(5-phospho-beta-D-ribosylamino)methylideneamino]imidazole-4-carboxamide <=> 1-(5-phospho-beta-D-ribosyl)-5'-AMP + H2O [generic compartment 1]. Genes: BQ2027_MB1632
- arginine deiminase: NH4(+) + L-citrulline <=> L-arginine + H2O [generic compartment 1]. Genes: BQ2027_MB1028
- amidase: NH4(+) + a monocarboxylate <=> a monocarboxylic acid amide + H2O [generic compartment 1]. Genes: BQ2027_MB2912C or BQ2027_MB3409 or BQ2027_MB2384 or BQ2027_MB1294
- peptide deformylase: N-terminal N-formyl-L-methionyl-[peptide] + H2O <=> N-terminal L-methionyl-[peptide] + formate [generic compartment 1]. Genes: BQ2027_MB0437C
- IMP cyclohydrolase: IMP + H2O <=> 5-formamido-1-(5-phospho-D-ribosyl)imidazole-4-carboxamide [generic compartment 1]. Genes: BQ2027_MB0982
- methenyltetrahydrofolate cyclohydrolase: (6R)-10-formyltetrahydrofolate + H(+) <=> (6R)-5,10-methenyltetrahydrofolate + H2O [generic compartment 1]. Genes: BQ2027_MB3391C
- adenosine deaminase: inosine + NH4(+) <=> adenosine + H(+) + H2O [generic compartment 1]. Genes: BQ2027_MB3342C or BQ2027_MB2173C
- formyltetrahydrofolate deformylase: (6S)-5,6,7,8-tetrahydrofolate + H(+) + formate <=> (6R)-10-formyltetrahydrofolate + H2O [generic compartment 1]. Genes: BQ2027_MB2988
- urease: hydrogencarbonate + 2 NH4(+) <=> urea + H(+) + 2 H2O [generic compartment 1]. Genes: BQ2027_MB1881 or BQ2027_MB1880 or BQ2027_MB1879
- beta-lactamase: a beta-lactam + H2O <=> a substituted beta-amino acid [generic compartment 1]. Genes: BQ2027_MB2094C
- GTP cyclohydrolase II: GTP + 4 H2O <=> 2,5-diamino-6-hydroxy-4-(5-phosphoribosylamino)-pyrimidine + 3 H(+) + formate + 2 phosphate [generic compartment 1]. Genes: BQ2027_MB1450
- GTP cyclohydrolase I: GTP + H2O <=> 7,8-dihydroneopterin 3'-triphosphate + H(+) + formate [generic compartment 1]. Genes: BQ2027_MB3639C
- asparaginase: L-asparagine + H2O <=> L-aspartate + NH4(+) [generic compartment 1]. Genes: BQ2027_MB1565C
- adenosine deaminase: H(+) + 2'-deoxyadenosine + H2O <=> NH4(+) + 2'-deoxyinosine [generic compartment 1]. Genes: BQ2027_MB3342C
- dihydroorotase: (S)-dihydroorotate + H2O <=> N-carbamoyl-L-aspartate + H(+) [generic compartment 1]. Genes: BQ2027_MB1416

Group: Hydrolases: acting on carbon-nitrogen bonds, other than peptide bonds (EC 3.5)
